# Other glycan degradation - Streptomyces griseus
KEGG pathway sgr00511
Organism: Streptomyces griseus (Prokaryotes > Bacteria > Actinomycetota > Streptomyces)
Projected from a reference pathway through KEGG orthologs, so not all of it need apply to this organism.
Class: Metabolism > Glycan biosynthesis and metabolism

## Genes
SGR_6429: putative neuramidase [K01186; EC 3.2.1.18]
SGR_1319: putative sugar hydrolase [K12373; EC 3.2.1.52]
SGR_2685: putative beta-N-acetylglucosaminidase [K12373; EC 3.2.1.52]
SGR_4591: putative sugar hydrolase [K12373; EC 3.2.1.52]
SGR_1430: putative alpha-L-fucosidase [K01206; EC 3.2.1.51]
SGR_6911: putative glycosyl hydrolase [K01201; EC 3.2.1.45]
